# Biotin metabolism - Flagellimonas ulvae
KEGG pathway fue00780
Organism: Flagellimonas ulvae (Prokaryotes > Bacteria > Bacteroidota > Flagellimonas)
Derived from the reference map by orthology, which does not show that the pathway is active here.
Only part of this genome's gene assignments is listed here.
Class: Metabolism > Metabolism of cofactors and vitamins

Biotin (vitamin H or vitamin B7) is the essential cofactor of biotin-dependent carboxylases, such as pyruvate carboxylase and acetyl-CoA carboxylase. Mammals cannot synthesize biotin, while in bacteria, fungi, and plants it is synthesized from pimelate thioester through different pathways. In E. coli and many organisms, pimelate thioester is derived from malonyl-ACP. The pathway starts with the methylation to malonyl-ACP methyl ester, followed by the fatty acid chain elongation cycle to form pimeloyl-ACP methyl ester, which is then demethylated to form pimeloyl-ACP. Pimeloyl-ACP is converted to biotin through the final four steps in the biotin bicyclic ring assembly, which are conserved among biotin-producing organisms. In B. subtilis, biotin is derived from pimeloyl-ACP formed by oxidative cleavage of long-chain acyl-ACPs. Some bacteria synthesize biotin from pimeloyl-CoA derived from pimelate. Biotin is covalently attached to biotin-dependent carboxylase by biotin protein ligase, also known as holocarboxylase synthase in mammals, to form an active holocarboxylase. After degradation of the biotinylated carboxylase into biocytin, it is further degraded by biotinidase to release free biotin, which is recycled in holocarboxylase synthesis. Biotin is catabolized by beta-oxidation of the valeric acid side chain or oxidation of sulfur in the heterocyclic ring.

## Reactions
  Malonyl-[acp] methyl ester => 3-Ketoglutaryl-[acp] methyl ester. Malonyl-[acp] methyl ester + Malonyl-[acyl-carrier protein] <=> 3-Ketoglutaryl-[acp] methyl ester + CO2 + Acyl-carrier protein (R10115, EC 2.3.1.179). Catalysed by 3-oxoacyl-[acyl-carrier-protein] synthase II: fabF (ACOKFD_11500).
  Glutaryl-[acp] methyl ester => 3-Ketopimeloyl-[acp] methyl ester. Glutaryl-[acp] methyl ester + Malonyl-[acyl-carrier protein] <=> 3-Ketopimeloyl-[acp] methyl ester + CO2 + Acyl-carrier protein (R10119, EC 2.3.1.179). Catalysed by 3-oxoacyl-[acyl-carrier-protein] synthase II: fabF.
  Dethiobiotin => Biotin. Dethiobiotin + Sulfur donor + 2 S-Adenosyl-L-methionine + 2 e- + 2 H+ <=> Biotin + 2 L-Methionine + 2 5'-Deoxyadenosine (R01078, EC 2.8.1.6). Catalysed by biotin synthase: bioB (ACOKFD_10785).
